One subsystem of 2127028.3 (emmamglass/ProbioticsAndWomensHealth), a genome-scale metabolic model of Candidatus Ornithobacterium hominis: 10 reactions and 8 genes.
The model file names no subsystems; reactions are grouped by the subsystem or pathway that their identifiers have in BiGG, VMH, KEGG or MetaCyc, so a group may be only a fragment of its pathway.
Gene identifiers with a prefix, such as elt:FGE20_05600, appear to be sequence matches in KEGG and can belong to other species.

reaction | equation | compartment | EC | gene rule | PMID
3-CH3-2-OXOBUTANOATE-OH-CH3-XFER-RXN | 3-Methyl-2-oxobutanoate + 5-10-Methylenetetrahydrofolate + H2O <-> Tetrahydrofolate + 2-Dehydropantoate | cytosol | 2.1.2.11 | elt:FGE20_05600 | -
ATP:pantothenate 4'-phosphotransferase | Pantetheine + ATP <-> Phosphopantetheine + ADP + H+ | cytosol | 2.7.1.33, 2.7.1.34 | orh:Ornrh_0839 | -
Pantetheine-Phosphate Adenylyltransferase | ATP + Phosphopantetheine -> Dephospho-CoA + PPi | cytosol | 2.7.7.3 | orh:Ornrh_2083 | -
Dephospho-Coa Kinase | ATP + Dephospho-CoA -> ADP + CoA + H+ | cytosol | 2.7.1.24 | orh:Ornrh_0559 or pdt:Prede_1602 | -
[Acyl-carrier-protein] 4'-pantetheine-phosphohydrolase | H2O + ACP <-> apo-ACP + 2 H+ + Phosphopantetheine | cytosol | 3.1.4.14 | orh:Ornrh_1335 | -
CoA:apo-[acyl-carrier-protein] pantetheinephosphotransferase | CoA + apo-ACP <-> Adenosine 3-5-bisphosphate + ACP | cytosol | 2.7.8.-, 2.7.8.7 | ebv:F0358_02760 | -
ATP:pantothenate 4'-phosphotransferase | ATP + PAN <-> ADP + H+ + 4-phosphopantothenate | cytosol | 2.7.1.33 | orh:Ornrh_0839 | -
(R)-4'-Phosphopantothenate:L-Cysteine Ligase | 4-phosphopantothenate + CTP + L-Cysteine -> PPi + CMP + 2 H+ + (R)-4'-Phosphopantothenoyl-L-cysteine | cytosol | 6.3.2.5 | egm:AYC65_18310 | -
N-[(R)-4'-Phosphopantothenoyl]-L-cysteine carboxy-lyase | (R)-4'-Phosphopantothenoyl-L-cysteine + H+ -> Phosphopantetheine + CO2 | cytosol | 4.1.1.36 | egm:AYC65_18310 | -
ATP:pantothenate 4'-phosphotransferase | N-Pantothenoylcysteine + ATP <-> ADP + H+ + (R)-4'-Phosphopantothenoyl-L-cysteine | cytosol | 2.7.1.33 | orh:Ornrh_0839 | -

Subsystem: Pantothenate and CoA biosynthesis